Organism: Oryza sativa Kitaake
Source: MapMan bin assignment (PLAZA 5.0)

Subgroup 1 (9):
OsKitaake01g325800, OsKitaake03g383900, OsKitaake03g406000, OsKitaake05g054000, OsKitaake07g070000, OsKitaake07g091200, OsKitaake07g118800, OsKitaake09g103500, OsKitaake10g126900

Class-A endo-1,4-beta-glucanase (3):
OsKitaake03g165100, OsKitaake03g329900, OsKitaake04g183900

MapMan bin: Cell wall organisation > cellulose > cellulose synthase complex (CSC) > CSC components
Identifier: 21.1.1.1
Parent bin: Cell wall organisation > cellulose > cellulose synthase complex (CSC)
Child terms with annotated genes: Cell wall organisation > cellulose > cellulose synthase complex (CSC) > CSC components > cellulose synthase (CesA) (9); Cell wall organisation > cellulose > cellulose synthase complex (CSC) > CSC components > class-A endo-1,4-beta-glucanase (KOR) (3)
